A KEGG organism pathway
Organism: Eurypyga helias (sunbittern) (Eukaryotes > Animals > Birds > other Neoaves)
Projected from a reference pathway through KEGG orthologs, so not all of it need apply to this organism.

## Interactions and regulation (reference wiring, genes placed by orthology)
  104514136 [TNFSF10] activates 104515400 [TNFRSF10A_B].
  104515400 [TNFRSF10A_B] activates FADD.
  FADD activates CASP8/104504336 [CASP8] and 104507514 [CASP10].
  104507514 [CASP10] activates BID.
  CASP8/104504336 [CASP8] activates CASP6, CASP3, CASP7 and BID.
  CASP6 inhibits LMNB2/104508565 [LMNA]/104510713 [LMNB] and 104505299 [ACTB_G1].
  CASP7 inhibits PARP1 and 104505299 [ACTB_G1].
  CASP3 inhibits SPTAN1, PARP1, DFFA and 104505299 [ACTB_G1].
  104511975 [TNFSF6] activates 104515745 [TNFRSF6].
  104515745 [TNFRSF6] activates FADD.
  CFLAR inhibits CASP8/104504336 [CASP8] and 104507514 [CASP10].
  EIF2AK3 activates 104503797 [EIF2S1] by phosphorylation.
  104503797 [EIF2S1] activates ATF4.
  Calcium cation activates CAPN1/CAPN2.
  104513483 [TNFRSF1A] activates the complex of FADD + TRADD and the complex of TRAF2 + TRADD.
  The complex of FADD + TRADD activates CASP8/104504336 [CASP8] and 104507514 [CASP10].
  CTSB/CTSC activates BID.
  104505173 [CYC] activates CASP9.
  104505173 [CYC] binds APAF1.
  CASP9 inhibits PARP1.
  CASP9 activates CASP6, CASP3 and CASP7.
  APAF1 activates CASP9.

## Genes
  104514136: LOW QUALITY PROTEIN: tumor necrosis factor ligand superfamily member 10-like [K04721]
  104515400: tumor necrosis factor receptor superfamily member 10B-like [K04722]
  104511975: LOW QUALITY PROTEIN: tumor necrosis factor ligand superfamily member 6-like [K04389]
  104515745: tumor necrosis factor receptor superfamily member 6-like [K04390]
  FADD (104507013): FAS-associated death domain protein [K02373]
  104513483: tumor necrosis factor receptor superfamily member 1A-like [K03158]
  TRADD (104502731): tumor necrosis factor receptor type 1-associated DEATH domain protein [K03171]
  CFLAR (104504027): CASP8 and FADD-like apoptosis regulator [K04724]
  104504336: caspase-8-like [K04398; EC 3.4.22.61]
  CASP8 (104514809): caspase-8 [K04398; EC 3.4.22.61]
  104507514: caspase-10-like [K04400; EC 3.4.22.63]
  CASP6 (104512662): caspase-6 [K04396; EC 3.4.22.59]
  CASP3 (104506672): caspase-3 [K02187; EC 3.4.22.56]
  CASP7 (104513561): caspase-7 [K04397; EC 3.4.22.60]
  BID (104514442): BH3-interacting domain death agonist [K04726]
  DIABLO (104503462): diablo homolog, mitochondrial [K10522]
  104502907: septin-4 [K16943]
  104505173: cytochrome c [K08738]
  APAF1 (104502424): apoptotic protease-activating factor 1 [K02084]
  CASP9 (104505742): caspase-9 [K04399; EC 3.4.22.62]
  104504454: tubulin alpha-3 chain [K07374]
  104504589: tubulin alpha-8 chain [K07374]
  TUBA8 (104514915): tubulin alpha-8 chain isoform X1 [K07374]
  104505299: actin, cytoplasmic type 5 isoform X1 [K05692]
  SPTAN1 (104503220): spectrin alpha chain, non-erythrocytic 1 [K06114]
  104508565: LOW QUALITY PROTEIN: lamin-A-like [K12641]
  LMNB2 (104503832): lamin-B2 [K07611]
  104510713: lamin-L(III)-like [K07611]
  PARP1 (104505512): poly [ADP-ribose] polymerase 1 [K24070; EC 2.4.2.30]
  DFFA (104502617): DNA fragmentation factor subunit alpha [K02310]
  DFFB (104502649): DNA fragmentation factor subunit beta [K02311; EC 3.-.-.-]
  AIFM1 (104513401): apoptosis-inducing factor 1, mitochondrial [K04727; EC 1.-.-.-]
  ERN1 (104511686): serine/threonine-protein kinase/endoribonuclease IRE1 [K08852; EC 2.7.11.1, 3.1.26.-]
  TRAF2 (104513443): TNF receptor-associated factor 2 isoform X1 [K03173; EC 2.3.2.27]
  ITPR1 (104515727): LOW QUALITY PROTEIN: inositol 1,4,5-trisphosphate receptor type 1 [K04958]
  ITPR3 (104505934): inositol 1,4,5-trisphosphate receptor type 3 [K04960]
  CAPN1 (104507002): calpain-1 catalytic subunit [K01367; EC 3.4.22.52]
  CAPN2 (104514071): LOW QUALITY PROTEIN: calpain-2 catalytic subunit [K03853; EC 3.4.22.53]
  EIF2AK3 (104502589): eukaryotic translation initiation factor 2-alpha kinase 3 [K08860; EC 2.7.11.1]
  104503797: eukaryotic translation initiation factor 2 subunit 1-like [K03237]
  ATF4 (104504854): cyclic AMP-dependent transcription factor ATF-4 [K04374]
  CTSB (104506676): cathepsin [K01363; EC 3.4.22.1]
  CTSC (104511337): dipeptidyl peptidase 1 [K01275; EC 3.4.14.1]

Name of this pathway: Apoptosis - Eurypyga helias (sunbittern)
KEGG pathway ehs04210
Class: Cellular Processes > Cell growth and death

Apoptosis is a genetically programmed process for the elimination of damaged or redundant cells by activation of caspases (aspartate-specific cysteine proteases). The onset of apoptosis is controlled by numerous interrelating processes. The 'extrinsic' pathway involves stimulation of members of the tumor necrosis factor (TNF) receptor subfamily, such as TNFRI, CD95/Fas or TRAILR (death receptors), located at the cell surface, by their specific ligands, such as TNF-alpha, FasL or TRAIL, respectively. The 'intrinsic' pathway is activated mainly by non-receptor stimuli, such as DNA damage, ER stress, metabolic stress, UV radiation or growth-factor deprivation. The central event in the 'intrinsic' pathway is the mitochondrial outer membrane permeabilization (MOMP), which leads to the release of cytochrome c. These two pathways converge at the level of effector caspases, such as caspase-3 and caspase-7. The third major pathway is initiated by the constituents of cytotoxic granules (e.g. Perforin and Granzyme B) that are released by CTLs (cytotoxic T-cells) and NK (natural killer) cells. Granzyme B, similarly to the caspases, cleaves its substrates after aspartic acid residues, suggesting that this protease has the ability to activate members of the caspase family directly. It is the balance between the pro-apoptotic and anti-apoptotic signals that eventually determines whether cells will undergo apoptosis, survive or proliferate. TNF family of ligands activates anti-apoptotic or cell-survival signals as well as apoptotic signals. NGF and Interleukin-3 promotes the survival, proliferation and differentiation of neurons or hematopoietic cells, respectively. Withdrawal of these growth factors leads to cell death, as described above.
